Lysine degradation in Mogibacterium diversum
Subsystem of 114527.3 (emmamglass/ProbioticsAndWomensHealth), a genome-scale metabolic model of Mogibacterium diversum. It holds 3 reactions and 2 genes.
The model file names no subsystems; reactions are grouped by the subsystem or pathway that their identifiers have in BiGG, VMH, KEGG or MetaCyc, so a group may be only a fragment of its pathway.
The model names genes by KEGG entries, such as tbz:BK011_05600. These are probably homologs, not this organism's own genes.

1. 2,5-Diaminohexanoate:NAD+ oxidoreductase (deaminating) (rxn03204_c), EC 1.4.1.12
   2,5-Diaminohexanoate + H2O + NAD <=> 2-Amino-5-oxohexanoate + NADH + NH3 + H+  (cytosol)
   Genes: tbz:BK011_05600

2. 2,5-Diaminohexanoate:NADP+ oxidoreductase (deaminating) (rxn03205_c), EC 1.4.1.12
   H2O + NADP + 2,5-Diaminohexanoate <=> NADPH + NH3 + H+ + 2-Amino-5-oxohexanoate  (cytosol)
   Genes: tbz:BK011_05600

3. Lysine Decarboxylase (rxn20057_c), EC 4.1.1.18
   L-Lysine + H+ => Cadaverine + CO2  (cytosol)
   Genes: mdv:C5Q96_08140